Organism: Mus musculus (translated from human by orthology)
Evidence: text mining, prediction, high-throughput screens or automatic expansion of pathway diagrams; not curated as such by hand

Text-mined or predicted regulation:
Transcription factors without a cited paper, each regulates transcription of [this gene product]: Atf3, Elk4, Max, Myc [ENCODE-proximal]; Ctcf, Stat1 [ARACNe-GTEx, PAZAR, DoRothEA confidence D]; E2f4, Ets1, Fos, Foxa1 [PAZAR, DoRothEA confidence D]; Gata2 [ENCODE-proximal, HOCOMOCO, JASPAR, PAZAR, DoRothEA confidence C]; Mitf [PAZAR, ReMap, DoRothEA confidence B]; Tal1 [HOCOMOCO, PAZAR, DoRothEA confidence C]; Twist1 [ReMap, DoRothEA confidence D]

Target: Utp25
Identifier: A0A0R4J114